Organism: Vibrio aerogenes CECT 7868. Proteins placed by automatic annotation (unreviewed entries).

Sub-pathway: chorismate from D-erythrose 4-phosphate and phosphoenolpyruvate
Step 1 of 7: 3-deoxy-7-phosphoheptulonate synthase (EC 2.5.1.54). Genes: aroG (VA7868_00266, A0A1M5V4I4), aroF (VA7868_01524, A0A1M5Y790)
  D-erythrose 4-phosphate + phosphoenolpyruvate + H2O = 7-phospho-2-dehydro-3-deoxy-D-arabino-heptonate + phosphate [RHEA:14717]
Step 2 of 7: 3-dehydroquinate synthase (EC 4.2.3.4). Genes: aroB (VA7868_00020, A0A1M5U5M4)
  7-phospho-2-dehydro-3-deoxy-D-arabino-heptonate = 3-dehydroquinate + phosphate [RHEA:21968]
Step 3 of 7: 3-dehydroquinate dehydratase (EC 4.2.1.10). Genes: aroQ_1 (VA7868_01941, A0A1M5YRU7)
  3-dehydroquinate = 3-dehydroshikimate + H2O [RHEA:21096]
Step 4 of 7: shikimate dehydrogenase (NADP(+)) (EC 1.1.1.25). Genes: aroE (VA7868_04512, A0A1M6ESF1)
  shikimate + NADP(+) = 3-dehydroshikimate + NADPH + H(+) [RHEA:17737]
Step 5 of 7: shikimate kinase (EC 2.7.1.71). Genes: aroK (VA7868_00021, A0A1M5U5M6)
  shikimate + ATP = 3-phosphoshikimate + ADP + H(+) [RHEA:13121]
Step 6 of 7: 3-phosphoshikimate 1-carboxyvinyltransferase (EC 2.5.1.19). Genes: aroA (VA7868_01365, A0A1M5XXM7)
  3-phosphoshikimate + phosphoenolpyruvate = 5-O-(1-carboxyvinyl)-3-phosphoshikimate + phosphate [RHEA:21256]
Step 7 of 7: chorismate synthase (EC 4.2.3.5). Genes: aroC (VA7868_00592, A0A1M5W4B9)
  5-O-(1-carboxyvinyl)-3-phosphoshikimate = chorismate + phosphate [RHEA:21020]

Pathway: chorismate biosynthesis (metabolic intermediate biosynthesis) in Vibrio aerogenes CECT 7868.
